# Carbon fixation in photosynthetic organisms - Staphylococcus muscae
KEGG pathway smus00710
Organism: Staphylococcus muscae (Prokaryotes > Bacteria > Bacilli > Staphylococcus)
The steps and any description are KEGG's general ones. This genome's genes are matched to them by orthology.
Only part of this genome's gene assignments is listed here.
Class: Metabolism > Energy metabolism

Reductive pentose phosphate cycle (Calvin cycle) (module M00165, partly present)
Step 1: CO2 + D-Ribulose 1,5-bisphosphate => 3-Phospho-D-glycerate. Reaction R00024.
Step 2: 3-Phospho-D-glycerate => 3-Phospho-D-glyceroyl phosphate. ATP + 3-Phospho-D-glycerate <=> ADP + 3-Phospho-D-glyceroyl phosphate (R01512, EC 2.7.2.3). Catalysed by phosphoglycerate kinase: pgk (C7J88_09345).
Step 3: 3-Phospho-D-glyceroyl phosphate => D-Glyceraldehyde 3-phosphate. D-Glyceraldehyde 3-phosphate + Orthophosphate + NAD+ <=> 3-Phospho-D-glyceroyl phosphate + NADH + H+ (R01061, EC 1.2.1.12, 1.2.1.59). Catalysed by glyceraldehyde 3-phosphate dehydrogenase (phosphorylating): gap (C7J88_09340); glyceraldehyde-3-phosphate dehydrogenase (NAD(P)+) (phosphorylating): C7J88_01570. Alternatively: D-Glyceraldehyde 3-phosphate + Orthophosphate + NADP+ <=> 3-Phospho-D-glyceroyl phosphate + NADPH + H+ (R01063, EC 1.2.1.59). Catalysed by glyceraldehyde-3-phosphate dehydrogenase (NAD(P)+) (phosphorylating): C7J88_01570.
Step 4: D-Glyceraldehyde 3-phosphate <=> Glycerone phosphate (R01015, EC 5.3.1.1). Catalysed by triosephosphate isomerase (TIM): C7J88_09350.
Step 5: D-Glyceraldehyde 3-phosphate + Glycerone phosphate => D-Fructose 1,6-bisphosphate. D-Fructose 1,6-bisphosphate <=> Glycerone phosphate + D-Glyceraldehyde 3-phosphate (R01068, EC 4.1.2.13). Catalysed by fructose-bisphosphate aldolase, class II: fba (C7J88_04890).
Step 6: D-Fructose 1,6-bisphosphate => D-Fructose 6-phosphate. D-Fructose 1,6-bisphosphate + H2O <=> D-Fructose 6-phosphate + Orthophosphate (R00762, EC 3.1.3.11). Catalysed by fructose-1,6-bisphosphatase III: C7J88_06315.
Step 7: D-Fructose 6-phosphate + D-Glyceraldehyde 3-phosphate <=> D-Erythrose 4-phosphate + D-Xylulose 5-phosphate (R01067, EC 2.2.1.1). Catalysed by transketolase: tkt (C7J88_03095).
Step 8: D-Erythrose 4-phosphate + Glycerone phosphate => Sedoheptulose 1,7-bisphosphate. Sedoheptulose 1,7-bisphosphate <=> Glycerone phosphate + D-Erythrose 4-phosphate (R01829, EC 4.1.2.13). Catalysed by fructose-bisphosphate aldolase, class II: fba.
Step 9: From the product of step 7: D-Erythrose 4-phosphate + D-Fructose 6-phosphate => Sedoheptulose 7-phosphate + D-Glyceraldehyde 3-phosphate. Sedoheptulose 7-phosphate + D-Glyceraldehyde 3-phosphate <=> D-Erythrose 4-phosphate + D-Fructose 6-phosphate (R08575, EC 2.2.1.2). Catalysed by transaldolase: C7J88_03550.
Step 10: From the product of step 8: Sedoheptulose 1,7-bisphosphate => Sedoheptulose 7-phosphate. Reaction R01845.
Step 11: Sedoheptulose 7-phosphate + D-Glyceraldehyde 3-phosphate <=> D-Ribose 5-phosphate + D-Xylulose 5-phosphate (R01641, EC 2.2.1.1). Catalysed by transketolase: tkt.
Step 12: D-Ribose 5-phosphate <=> D-Ribulose 5-phosphate (R01056, EC 5.3.1.6). Catalysed by ribose 5-phosphate isomerase A: C7J88_05845.
Step 13: From the product of step 11: D-Xylulose 5-phosphate => D-Ribulose 5-phosphate. D-Ribulose 5-phosphate <=> D-Xylulose 5-phosphate (R01529, EC 5.1.3.1). Catalysed by ribulose-phosphate 3-epimerase: C7J88_00935.
Step 14: D-Ribulose 5-phosphate => D-Ribulose 1,5-bisphosphate. Reaction R01523.

Further reactions
* Oxaloacetate => (S)-Malate. (S)-Malate + NAD+ <=> Oxaloacetate + NADH + H+ (R00342, EC 1.1.1.37). Catalysed by malate dehydrogenase: mdh (C7J88_08890).
* Pyruvate => Phosphoenolpyruvate. ATP + Pyruvate + Orthophosphate <=> AMP + Phosphoenolpyruvate + Diphosphate (R00206, EC 2.7.9.1). Catalysed by pyruvate, orthophosphate dikinase: C7J88_06895.
* Oxaloacetate => Phosphoenolpyruvate. ATP + Oxaloacetate <=> ADP + Phosphoenolpyruvate + CO2 (R00341, EC 4.1.1.49). Catalysed by phosphoenolpyruvate carboxykinase (ATP): pckA (C7J88_03580).
